Phosphatidylethanolamine biosynthesis in Nitrosomonas cryotolerans ATCC 49181

Class: Phospholipid metabolism. Proteins placed by automatic annotation (unreviewed entries).

Sub-pathway: phosphatidylethanolamine from CDP-diacylglycerol
Step 2 of 2: phosphatidylserine decarboxylase (EC 4.1.1.65). Genes: psd (SAMN02743940_1274, A0A1N6HNH9)
  a 1,2-diacyl-sn-glycero-3-phospho-L-serine + H(+) = a 1,2-diacyl-sn-glycero-3-phosphoethanolamine + CO2 [RHEA:20828]

Not placed at a step:
Other members. Genes: SAMN02743940_1753 (A0A1N6IEJ8)
